MapMan bin: Protein modification > phosphorylation > protein serine/threonine phosphatase superfamily > PPP Fe-Zn-dependent phosphatase families > PP4-class phosphatase complex > regulatory component PP4R3
Species: Petunia axillaris
Database: MapMan bin assignment (PLAZA 5.0)
Identifier: 18.4.25.1.3.3
Parent bin: Protein modification > phosphorylation > protein serine/threonine phosphatase superfamily > PPP Fe-Zn-dependent phosphatase families > PP4-class phosphatase complex

Genes assigned to this bin (2):
- Peaxi162Scf00017g00815
- Peaxi162Scf00065g00111
